Organism: Oryza sativa ssp. indica
Source: MapMan bin assignment (PLAZA 5.0)

Genes assigned to this bin (1):
- OsR498G0510796000.01

MapMan bin: Photosynthesis > photophosphorylation > photosystem II > assembly > assembly factor (Psb32)
Identifier: 1.1.1.3.12
Parent bin: Photosynthesis > photophosphorylation > photosystem II > assembly
